Glutathione biosynthesis in Shinella kummerowiae

Class: Sulfur metabolism. Proteins placed by automatic annotation (unreviewed entries).

Sub-pathway: glutathione from L-cysteine and L-glutamate
Step 2 of 2: glutathione synthase (EC 6.3.2.3). Genes: gshB (GR138_06585, A0A6N8SBB3), gshB (GR138_15935, A0A6N8SHA3)
  gamma-L-glutamyl-L-cysteine + glycine + ATP = glutathione + ADP + phosphate + H(+) [RHEA:13557]
